L-arginine degradation VI (arginase 2 pathway)

Organism: Zea mays CML333
Source: MaizeGDB_E2P2_CML333 E2P2 pathway table (computationally predicted pathway/genome database)

Reactions in order:
1. H2O + L-arginine => urea + L-ornithine (EC 3.5.3.1; ARGINASE-RXN)
   enzyme: arginase, encoded by Zm00026ab421660
2. L-ornithine + 2-oxoglutarate => L-glutamate + L-glutamate 5-semialdehyde (EC 2.6.1.13; ORNITHINE-GLU-AMINOTRANSFERASE-RXN)
   enzyme: ornithine aminotransferase, encoded by Zm00026ab050750
3. L-glutamate 5-semialdehyde <=> H+ + H2O + (S)-1-pyrroline-5-carboxylate (SPONTPRO-RXN; spontaneous)
4. (S)-1-pyrroline-5-carboxylate + NAD(P)H + 2 H+ => L-proline + NAD(P)+ (EC 1.5.1.2; PYRROLINECARBREDUCT-RXN)
   enzyme: pyrroline-5-carboxylate reductase, encoded by Zm00026ab141610, Zm00026ab384260

Genes (4): Zm00026ab421660, Zm00026ab050750, Zm00026ab141610, Zm00026ab384260

Identifier: ARG-PRO-PWY
Pathway class: L-arginine Degradation
Linked pathways: L-proline -> L-proline degradation
Evidence in the reference record: computational

Summary (from the reference record of this pathway):
In AraCyc: The existence of this pathway in Arabidopsis is supported by literature evidence. Arabidopsis enzymes were found for each step of this pathway, suggesting its existence in this organism. However the pathway as it is presented remains to be confirmed. The computational assignment of enzymes and genes to the pathway remains to be validated. In the meantime, more information on curated enzymes from other species can be obtained by clicking on the pathway unification link to MetaCyc (see below).
